Lipid A biosynthesis in Neisseria meningitidis MC58

Genome GCF_000008805.1 (Betaproteobacteria); 9 of 9 orthologous groups present.

- LpxA, Acyl-[acyl carrier protein]--UDP-N-acetylglucosamine O-acyltransferase (COG1043; EC 2.3.1.129): NMB_RS00930 (WP_002243945.1, 258 aa)
- LpxC, UDP-3-O-acyl-N-acetylglucosamine deacetylase (COG0774; EC 3.5.1.108): NMB_RS00095 (WP_002216134.1, 307 aa)
- LpxD, UDP-3-O-[3-hydroxymyristoyl] glucosamine N-acyltransferase (COG1044; EC 2.3.1.191): NMB_RS00940 (WP_002243946.1, 348 aa), NMB_RS10180 (WP_002235230.1, 126 aa)
- LpxB, Lipid A disaccharide synthetase (COG0763; EC 2.4.1.182): NMB_RS01045 (WP_010980760.1, 390 aa)
- LpxK, Tetraacyldisaccharide-1-P 4'-kinase (Lipid A 4'-kinase) (COG1663; EC 2.7.1.130): NMB_RS03470 (WP_002217704.1, 344 aa)
- KdsA, 3-deoxy-D-manno-octulosonic acid (KDO) 8-phosphate synthase (COG2877; EC 2.5.1.55): NMB_RS06675 (WP_002222386.1, 280 aa)
- KdsB, CMP-2-keto-3-deoxyoctulosonic acid synthetase (COG1212; EC 2.7.7.38): NMB_RS03485 (WP_002225504.1, 253 aa)
- KdtA, 3-deoxy-D-manno-octulosonic-acid transferase (COG1519; EC 2.4.99.12;EC 2.4.99.13): NMB_RS00080 (WP_002225758.1, 423 aa)
- LpxP, Palmitoleoyl-ACP: Kdo2-lipid-IV acyltransferase (COG1560; EC 2.3.1.242): NMB_RS07355 (WP_002244166.1, 289 aa), NMB_RS09400 (WP_002218369.1, 298 aa)
